Hormone signaling - Hibiscus syriacus (Rose-of-Sharon)
KEGG pathway hsyr04081
Organism: Hibiscus syriacus (Rose-of-Sharon) (Eukaryotes > Plants > Eudicots > Mallow family)
Derived from the reference map by orthology, which does not show that the pathway is active here.
Class: Environmental Information Processing > Signaling molecules and interaction

[Genes]
- 120214847: guanine nucleotide-binding protein G(I)/G(S)/G(T) subunit beta-1 [K04536]
- 120147993: heptahelical transmembrane protein 1-like [K07297]
- 120166314: heptahelical transmembrane protein 1-like isoform X1 [K07297]
- 120169220: heptahelical transmembrane protein 1-like [K07297]
- 120181696: heptahelical transmembrane protein 4-like [K07297]
- 120179313: solute carrier family 40 (iron-regulated transporter), member 1 [K14685]
